Organism: Dioscorea dumetorum
Source: MapMan bin assignment (PLAZA 5.0)

E1 subcomplex (4):
DDU613G0539, DDU884G0014, DDU693G0492, DDU002G0097

Dihydrolipoamide acetyltransferase component E2 (4):
DDU191G0009 DDU193G0001 DDU274G0262 DDU739G0437

Dihydrolipoamide component E3 (3):
DDU082G0038, DDU272G0162, DDU479G0025

MapMan bin: Lipid metabolism > fatty acid biosynthesis > acetyl-CoA generation > plastidial pyruvate dehydrogenase complex
Identifier: 5.1.2.2
Parent bin: Lipid metabolism > fatty acid biosynthesis > acetyl-CoA generation
Child terms with annotated genes: Lipid metabolism > fatty acid biosynthesis > acetyl-CoA generation > plastidial pyruvate dehydrogenase complex > E1 pyruvate dehydrogenase subcomplex (4); Lipid metabolism > fatty acid biosynthesis > acetyl-CoA generation > plastidial pyruvate dehydrogenase complex > dihydrolipoamide acetyltransferase component E2 (4); Lipid metabolism > fatty acid biosynthesis > acetyl-CoA generation > plastidial pyruvate dehydrogenase complex > dihydrolipoamide dehydrogenase component E3 (3)
